Organism: Trichoderma guizhouense. Proteins placed by automatic annotation (unreviewed entries).

Member: pyruvate, water dikinase (EC 2.7.9.2). Genes: A0O28_0084650 (A0A1T3CP10)
  pyruvate + ATP + H2O = phosphoenolpyruvate + AMP + phosphate + 2 H(+) [RHEA:11364]
Member: triose-phosphate isomerase (EC 5.3.1.1). Genes: A0O28_0087330 (A0A1T3CPT1)
  D-glyceraldehyde 3-phosphate = dihydroxyacetone phosphate [RHEA:18585]
Member: phosphoenolpyruvate carboxykinase (ATP) (EC 4.1.1.49). Genes: A0O28_0056270 (A0A1T3C615)
  oxaloacetate + ATP = phosphoenolpyruvate + ADP + CO2 [RHEA:18617]
Member: pyruvate carboxylase (EC 6.4.1.1). Genes: A0O28_0085850 (A0A1T3CPD8)
  hydrogencarbonate + pyruvate + ATP = oxaloacetate + ADP + phosphate + H(+) [RHEA:20844]
Member: cysteine-dependent adenosine diphosphate thiazole synthase (EC 2.4.2.60). Genes: A0O28_0004650 (A0A1T3CH02)
  [ADP-thiazole synthase]-L-cysteine + glycine + NAD(+) = [ADP-thiazole synthase]-dehydroalanine + ADP-5-ethyl-4-methylthiazole-2-carboxylate + nicotinamide + 3 H2O + 2 H(+) [RHEA:55708]

Pathway: gluconeogenesis (carbohydrate biosynthesis) in Trichoderma guizhouense.
